# Cagra.2240s0021 targets

Organism: Capsella grandiflora
Source: PlantRegMap
Method: promoter scan with the factor's binding motif, no further support

Genes with the motif in their promoter (378):
Cagra.0839s0001, Cagra.6624s0042, Cagra.4237s0015, Cagra.1383s0054, Cagra.0391s0009, Cagra.3374s0002, Cagra.1131s0013, Cagra.0993s0016, Cagra.1336s0004, Cagra.6845s0041, Cagra.1629s0079, Cagra.0909s0036, Cagra.1772s0032, Cagra.0263s0016, Cagra.3527s0066, Cagra.0316s0071, Cagra.1226s0100, Cagra.0664s0034, Cagra.8967s0010, Cagra.1822s0055, Cagra.5588s0010, Cagra.0050s0130, Cagra.0053s0011, Cagra.7993s0009, Cagra.0578s0083,
Cagra.1917s0012, Cagra.1508s0157, Cagra.0402s0071, Cagra.3145s0003, Cagra.1648s0003, Cagra.1226s0091, Cagra.3346s0032, Cagra.0345s0007, Cagra.5905s0004, Cagra.9562s0001, Cagra.1398s0020, Cagra.3954s0004, Cagra.10840s0025, Cagra.0026s0078, Cagra.4396s0009, Cagra.2418s0016, Cagra.1961s0047, Cagra.3467s0036, Cagra.0402s0072, Cagra.1670s0002, Cagra.1080s0020, Cagra.0263s0024, Cagra.4348s0013, Cagra.0316s0042, Cagra.1746s0001,
Cagra.0982s0003, Cagra.15745s0001, Cagra.6415s0003, Cagra.1569s0019, Cagra.1961s0040, Cagra.4238s0002, Cagra.2186s0003, Cagra.0876s0027, Cagra.2471s0049, Cagra.0808s0005, Cagra.1696s0053, Cagra.0268s0020, Cagra.0450s0009, Cagra.3527s0043, Cagra.0578s0003, Cagra.4395s0040, Cagra.1517s0017, Cagra.0255s0026, Cagra.2097s0034, Cagra.1960s0006, Cagra.1961s0046, Cagra.23916s0002, Cagra.1508s0098, Cagra.1372s0032, Cagra.0498s0002,
Cagra.2920s0004, Cagra.5650s0004, Cagra.24333s0005, Cagra.0596s0014, Cagra.3346s0036, Cagra.2346s0010, Cagra.0050s0040, Cagra.0551s0042, Cagra.0154s0031, Cagra.4694s0004, Cagra.0578s0065, Cagra.1891s0010, Cagra.1968s0024, Cagra.2117s0050, Cagra.0050s0135, Cagra.1714s0009, Cagra.0434s0033, Cagra.1725s0020, Cagra.9757s0001, Cagra.27207s0001, Cagra.0932s0006, Cagra.0094s0039, Cagra.1517s0006, Cagra.0316s0043, Cagra.3181s0011,
Cagra.0239s0071, Cagra.1777s0026, Cagra.2776s0012, Cagra.1562s0030, Cagra.2235s0033, Cagra.6624s0041, Cagra.7094s0015, Cagra.0686s0039, Cagra.0993s0004, Cagra.1225s0018, Cagra.0495s0008, Cagra.7354s0004, Cagra.5527s0002, Cagra.4396s0021, Cagra.5557s0002, Cagra.0993s0064, Cagra.0456s0007, Cagra.2374s0065, Cagra.3166s0061, Cagra.3356s0003, Cagra.0342s0012, Cagra.3373s0024, Cagra.0946s0039, Cagra.0993s0005, Cagra.1809s0003,
Cagra.4396s0050, Cagra.13056s0001, Cagra.0925s0022, Cagra.1968s0096, Cagra.0609s0001, Cagra.10427s0017, Cagra.5133s0003, Cagra.0844s0040, Cagra.0629s0023, Cagra.21079s0001, Cagra.0248s0084, Cagra.0664s0054, Cagra.0228s0024, Cagra.9245s0001, Cagra.1595s0006, Cagra.13025s0002, Cagra.1626s0040, Cagra.1508s0017, Cagra.1725s0042, Cagra.0402s0048, Cagra.1013s0032, Cagra.4190s0001, Cagra.2235s0034, Cagra.2026s0002, Cagra.0380s0005,
Cagra.1671s0119, Cagra.0664s0003, Cagra.0026s0042, Cagra.3924s0015, Cagra.3501s0102, Cagra.0389s0008, Cagra.2793s0010, Cagra.1300s0011, Cagra.2552s0019, Cagra.4153s0003, Cagra.10221s0007, Cagra.1365s0046, Cagra.2381s0022, Cagra.0114s0012, Cagra.8005s0005, Cagra.0050s0131, Cagra.0993s0015, Cagra.5742s0007, Cagra.0824s0120, Cagra.0179s0017, Cagra.1671s0057, Cagra.3285s0014, Cagra.3631s0003, Cagra.0751s0029, Cagra.9380s0004,
Cagra.7220s0003, Cagra.0824s0113, Cagra.2374s0022, Cagra.1626s0013, Cagra.1618s0018, Cagra.6777s0009, Cagra.4553s0026, Cagra.2629s0005, Cagra.1981s0045, Cagra.5575s0006, Cagra.2236s0007, Cagra.7254s0018, Cagra.2418s0013, Cagra.0570s0020, Cagra.5458s0001, Cagra.1561s0020, Cagra.1597s0010, Cagra.23907s0017, Cagra.7309s0006, Cagra.0578s0064, Cagra.3467s0038, Cagra.0882s0002, Cagra.14026s0004, Cagra.5742s0006, Cagra.0568s0071,
Cagra.2515s0049, Cagra.2350s0041, Cagra.1317s0034, Cagra.2175s0040, Cagra.24333s0004, Cagra.0430s0028, Cagra.3641s0007, Cagra.2420s0005, Cagra.7222s0001, Cagra.19122s0001, Cagra.0684s0029, Cagra.4395s0077, Cagra.0542s0037, Cagra.0808s0012, Cagra.2098s0011, Cagra.1671s0141, Cagra.6624s0027, Cagra.20869s0005, Cagra.4348s0012, Cagra.0248s0036, Cagra.2897s0026, Cagra.1329s0010, Cagra.0998s0002, Cagra.3434s0001, Cagra.0026s0079,
Cagra.3807s0001, Cagra.24333s0001, Cagra.1317s0078, Cagra.1136s0004, Cagra.1305s0015, Cagra.2179s0018, Cagra.1090s0004, Cagra.7055s0004, Cagra.3166s0039, Cagra.0834s0009, Cagra.6624s0004, Cagra.4354s0024, Cagra.3501s0057, Cagra.10702s0009, Cagra.19940s0003, Cagra.7286s0001, Cagra.1952s0023, Cagra.2515s0048, Cagra.7094s0017, Cagra.2438s0041, Cagra.1961s0022, Cagra.0022s0003, Cagra.7309s0005, Cagra.7786s0006, Cagra.4395s0142,
Cagra.0897s0086, Cagra.13847s0001, Cagra.1707s0020, Cagra.0417s0003, Cagra.4003s0010, Cagra.1225s0084, Cagra.6170s0017, Cagra.0568s0218, Cagra.5742s0016, Cagra.4082s0033, Cagra.6745s0012, Cagra.3356s0080, Cagra.3807s0027, Cagra.2097s0012, Cagra.1671s0330, Cagra.3467s0042, Cagra.1225s0114, Cagra.1696s0054, Cagra.0084s0092, Cagra.1329s0011, Cagra.4396s0044, Cagra.12046s0001, Cagra.3527s0027, Cagra.2622s0051, Cagra.2961s0002,
Cagra.10702s0002, Cagra.0716s0091, Cagra.6160s0005, Cagra.2542s0005, Cagra.3025s0006, Cagra.1372s0033, Cagra.9217s0034, Cagra.1150s0007, Cagra.0448s0011, Cagra.0007s0097, Cagra.1225s0113, Cagra.4395s0039, Cagra.0824s0089, Cagra.0430s0042, Cagra.0202s0060, Cagra.0050s0065, Cagra.1699s0001, Cagra.1390s0029, Cagra.0993s0029, Cagra.0117s0003, Cagra.1225s0065, Cagra.16178s0001, Cagra.6952s0014, Cagra.2662s0011, Cagra.26949s0001,
Cagra.4858s0003, Cagra.0824s0101, Cagra.1841s0007, Cagra.3782s0009, Cagra.3501s0148, Cagra.2381s0025, Cagra.19694s0004, Cagra.3086s0004, Cagra.4894s0021, Cagra.20571s0001, Cagra.0448s0013, Cagra.6160s0006, Cagra.0402s0055, Cagra.4247s0010, Cagra.1013s0033, Cagra.4395s0173, Cagra.5647s0006, Cagra.10277s0004, Cagra.1626s0012, Cagra.0117s0016, Cagra.0666s0023, Cagra.1663s0005, Cagra.10445s0012, Cagra.5497s0019, Cagra.6013s0001,
Cagra.0434s0034, Cagra.0216s0014, Cagra.4003s0021, Cagra.0684s0008, Cagra.0664s0053, Cagra.1225s0128, Cagra.27691s0001, Cagra.0686s0057, Cagra.1822s0059, Cagra.6692s0001, Cagra.0084s0019, Cagra.7352s0008, Cagra.0573s0003, Cagra.1249s0009, Cagra.1968s0073, Cagra.3631s0004, Cagra.4138s0002, Cagra.2197s0011, Cagra.0824s0065, Cagra.3366s0021, Cagra.0686s0065, Cagra.1714s0010, Cagra.0493s0012, Cagra.0495s0041, Cagra.1194s0002,
Cagra.9490s0021, Cagra.4694s0005, Cagra.0402s0005, Cagra.0612s0092, Cagra.1264s0001, Cagra.2654s0003, Cagra.4472s0002, Cagra.3706s0052, Cagra.4962s0001, Cagra.2542s0004, Cagra.0210s0012, Cagra.0876s0008, Cagra.0568s0128, Cagra.0787s0013, Cagra.2235s0005, Cagra.0228s0021, Cagra.6777s0029, Cagra.3706s0051, Cagra.2240s0045, Cagra.0179s0016, Cagra.4395s0012, Cagra.0202s0059, Cagra.1876s0005, Cagra.1619s0006, Cagra.13768s0001,
Cagra.1472s0010, Cagra.0993s0063, Cagra.0228s0014
